1-deoxy-D-xylulose 5-phosphate biosynthesis in Aquisphaera giovannonii

Class: Metabolic intermediate biosynthesis. Proteins placed by automatic annotation (unreviewed entries).

Sub-pathway: 1-deoxy-D-xylulose 5-phosphate from D-glyceraldehyde 3-phosphate and pyruvate
Step 1 of 1: 1-deoxy-D-xylulose-5-phosphate synthase (EC 2.2.1.7). Genes: dxs (OJF2_62930, A0A5B9WAY2)
  D-glyceraldehyde 3-phosphate + pyruvate + H(+) = 1-deoxy-D-xylulose 5-phosphate + CO2 [RHEA:12605]
